A KEGG organism pathway
Organism: Leuconostoc carnosum (Prokaryotes > Bacteria > Bacilli > Leuconostoc)
The steps and any description are KEGG's general ones. This genome's genes are matched to them by orthology.

[Reaction sequence 1]
(1) Ascorbate => L-Ascorbate 6-phosphate. Protein N(pi)-phospho-L-histidine + Ascorbate <=> Protein histidine + L-Ascorbate 6-phosphate (R07671, EC 2.7.1.194). Catalysed by ascorbate PTS system EIIB component: C270_00320; ascorbate PTS system EIIC component: ulaA (C270_00315).
(2) L-Ascorbate 6-phosphate => 3-Dehydro-L-gulonate 6-phosphate. L-Ascorbate 6-phosphate + H2O <=> 3-Dehydro-L-gulonate 6-phosphate (R07677, EC 3.1.1.-). Catalysed by L-ascorbate 6-phosphate lactonase: C270_00305.
(3) 3-Dehydro-L-gulonate 6-phosphate => L-Xylulose 5-phosphate. 3-Dehydro-L-gulonate 6-phosphate + H+ <=> L-Xylulose 5-phosphate + CO2 (R07125, EC 4.1.1.85). Catalysed by 3-dehydro-L-gulonate-6-phosphate decarboxylase: ulaD (C270_00325).
(4) L-Xylulose 5-phosphate => L-Ribulose 5-phosphate. L-Ribulose 5-phosphate <=> L-Xylulose 5-phosphate (R03244, EC 5.1.3.22). Catalysed by L-ribulose-5-phosphate 3-epimerase: C270_00330.
(5) L-Ribulose 5-phosphate <=> D-Xylulose 5-phosphate (R05850, EC 5.1.3.4). Catalysed by L-ribulose-5-phosphate 4-epimerase: araD (C270_00335).

The pathway described above: Ascorbate and aldarate metabolism - Leuconostoc carnosum
KEGG pathway lcn00053
Class: Metabolism > Carbohydrate metabolism
